# Pantothenate and CoA biosynthesis - Avibacterium volantium
KEGG pathway avt00770
Organism: Avibacterium volantium (Prokaryotes > Bacteria > other Gammaproteobacteria > Avibacterium)
The steps and any description are KEGG's general ones. This genome's genes are matched to them by orthology.
Class: Metabolism > Metabolism of cofactors and vitamins

Coenzyme A biosynthesis, pantothenate => CoA (module M00120, complete in this genome):
(1) Pantothenate => D-4'-Phosphopantothenate. ATP + Pantothenate <=> ADP + D-4'-Phosphopantothenate (R03018, EC 2.7.1.33). Catalysed by type I pantothenate kinase: coaA (NCTC3438_00247).
(2) D-4'-Phosphopantothenate => (R)-4'-Phosphopantothenoyl-L-cysteine. CTP + D-4'-Phosphopantothenate + L-Cysteine <=> CMP + Diphosphate + (R)-4'-Phosphopantothenoyl-L-cysteine (R04231, EC 6.3.2.5). Catalysed by phosphopantothenoylcysteine decarboxylase / phosphopantothenate---cysteine ligase: coaBC (NCTC3438_00721).
(3) (R)-4'-Phosphopantothenoyl-L-cysteine => Pantetheine 4'-phosphate. (R)-4'-Phosphopantothenoyl-L-cysteine <=> Pantetheine 4'-phosphate + CO2 (R03269, EC 4.1.1.36). Catalysed by phosphopantothenoylcysteine decarboxylase / phosphopantothenate---cysteine ligase: coaBC.
(4) Pantetheine 4'-phosphate <=> Dephospho-CoA. ATP + Pantetheine 4'-phosphate <=> Diphosphate + Dephospho-CoA (R03035, EC 2.7.7.3). Catalysed by pantetheine-phosphate adenylyltransferase: coaD (NCTC3438_00250).
(5) Dephospho-CoA => CoA. ATP + Dephospho-CoA <=> ADP + CoA (R00130, EC 2.7.1.24). Catalysed by dephospho-CoA kinase: coaE (NCTC3438_01941).

Further reactions:
L-Valine <=> 3-Methyl-2-oxobutanoic acid. L-Valine + 2-Oxoglutarate <=> 3-Methyl-2-oxobutanoic acid + L-Glutamate (R01214, EC 2.6.1.42). Catalysed by branched-chain amino acid aminotransferase: ilvE (NCTC3438_01578).
Pantetheine 4'-phosphate <=> Dephospho-CoA. Dephospho-CoA + H2O <=> Pantetheine 4'-phosphate + AMP (R03036, EC 3.6.1.9). Catalysed by nucleoside triphosphate diphosphatase: mazG (NCTC3438_00323).
CoA + Apo-[acyl-carrier protein] => Acyl-carrier protein + Adenosine 3',5'-bisphosphate. CoA + Apo-[acyl-carrier protein] <=> Adenosine 3',5'-bisphosphate + Acyl-carrier protein (R01625, EC 2.7.8.-). Catalysed by 4'-phosphopantetheinyl transferase: psf-1 (NCTC3438_02111).
Pyruvate => (S)-2-Acetolactate. (S)-2-Acetolactate + CO2 <=> 2 Pyruvate (R00226, EC 2.2.1.6). Catalysed by acetolactate synthase I/II/III large subunit: ilvG (NCTC3438_00485), ilvI (NCTC3438_01305); acetolactate synthase I/III small subunit: ilvH (NCTC3438_01306); acetolactate synthase II small subunit: ilvM (NCTC3438_00486).
(S)-2-Acetolactate => (R)-2,3-Dihydroxy-3-methylbutanoate. (R)-2,3-Dihydroxy-3-methylbutanoate + NADP+ <=> (S)-2-Acetolactate + NADPH + H+ (R04439, EC 1.1.1.86). Catalysed by ketol-acid reductoisomerase: ilvC (NCTC3438_00325).
(R)-2,3-Dihydroxy-3-methylbutanoate => 3-Methyl-2-oxobutanoic acid. (R)-2,3-Dihydroxy-3-methylbutanoate <=> 3-Methyl-2-oxobutanoic acid + H2O (R04441, EC 4.2.1.9). Catalysed by dihydroxy-acid dehydratase: ilvD (NCTC3438_00487).
Pantetheine => Pantetheine 4'-phosphate. ATP + Pantetheine <=> ADP + Pantetheine 4'-phosphate (R02971, EC 2.7.1.33). Catalysed by type I pantothenate kinase: coaA.
N-((R)-Pantothenoyl)-L-cysteine => (R)-4'-Phosphopantothenoyl-L-cysteine. ATP + N-((R)-Pantothenoyl)-L-cysteine <=> ADP + (R)-4'-Phosphopantothenoyl-L-cysteine (R04391, EC 2.7.1.33). Catalysed by type I pantothenate kinase: coaA.

Modules complete in this genome:
Valine/isoleucine biosynthesis, pyruvate => valine / 2-oxobutanoate => isoleucine (M00019)
Coenzyme A biosynthesis, pantothenate => CoA (M00120)
